One subsystem of EMBL GEMs Bacillus alcalophilus ATCC 27647 CGMCC 1 3604 AV1934, a genome-scale metabolic model of Bacillus alcalophilus ATCC 27647 CGMCC 1 3604 AV1934: 8 reactions and 8 genes.
The model file names no subsystems; reactions are grouped by the subsystem or pathway that their identifiers have in BiGG, VMH, KEGG or MetaCyc, so a group may be only a fragment of its pathway.

reaction | equation | compartment | EC | gene rule | PMID
Acetate kinase | Acetate + ATP <-> Acetyl phosphate + ADP | cytosol | 2.7.2.15 | WP_003324479.1 | -
Phosphotransacetylase | Acetyl-CoA + Phosphate <-> Acetyl phosphate + Coenzyme A | cytosol | 2.3.1.8 | WP_003321188.1 | -
Acetyl-CoA synthetase | Acetate + ATP + Coenzyme A -> Acetyl-CoA + AMP + Diphosphate | cytosol | 6.2.1.1 | WP_003320980.1 | -
Aldose reductase (acetol) | Acetol + H+ + Nicotinamide adenine dinucleotide phosphate - reduced -> (S)-Propane-1,2-diol + Nicotinamide adenine dinucleotide phosphate | cytosol | - | - | -
Oxaloacetate decarboxylase | H+ + Oxaloacetate -> CO2 + Pyruvate | cytosol | 4.1.1.3 | WP_003323912.1 | -
Pyruvate formate lyase | Coenzyme A + Pyruvate -> Acetyl-CoA + Formate | cytosol | 2.3.1.54 | WP_003321133.1 | -
Alcohol dehydrogenase  reverse rxn  acetaldehyde   ethanol | Acetaldehyde + H+ + Nicotinamide adenine dinucleotide - reduced -> Ethanol + Nicotinamide adenine dinucleotide | cytosol | 1.1.1.71 | WP_003322952.1 | -
Alcohol dehydrogenase (ethanol) | Ethanol + Nicotinamide adenine dinucleotide <-> Acetaldehyde + H+ + Nicotinamide adenine dinucleotide - reduced | cytosol | 1.1.1.71 | WP_003322952.1 or WP_003322955.1 or WP_004428095.1 | -

Subsystem: Pyruvate metabolism